EMBL GEMs Luteimonas mephitis DSM 12574: Glutamate metabolism
Organism: Luteimonas mephitis DSM 12574
3 reactions and 3 genes.
The model file names no subsystems; reactions are grouped by the subsystem or pathway that their identifiers have in BiGG, VMH, KEGG or MetaCyc, so a group may be only a fragment of its pathway.

1. Glutamine synthetase (GLNS), EC 6.3.1.2
   ATP + L-Glutamate + Ammonium -> ADP + L-Glutamine + H+ + Phosphate  (cytosol)
   Genes: WP_027081231.1

2. Glutamate Decarboxylase (GLUDC), EC 4.1.1.15
   L-Glutamate + H+ -> 4-Aminobutanoate + CO2  (cytosol)
   Genes: WP_027081166.1

3. Glutamate dehydrogenase  NAD (GLUDxi), EC 1.4.1.4
   L-Glutamate + H2O + NAD+ -> 2-Oxoglutarate + H+ + NADH + Ammonium  (cytosol)
   Genes: WP_084499971.1

Genes: WP_027081231.1, WP_027081166.1, WP_084499971.1